Heme O biosynthesis in Paramesorhizobium leguminum

Class: Porphyrin-containing compound metabolism. Proteins placed by automatic annotation (unreviewed entries).

Sub-pathway: heme O from protoheme
Step 1 of 1: heme o synthase (EC 2.5.1.141). Genes: ctaB (C7477_101275, A0A318T7N4)
  heme b + (2E,6E)-farnesyl diphosphate + H2O = Fe(II)-heme o + diphosphate [RHEA:28070]
